Selenocompound metabolism - Methanoculleus marisnigri
KEGG pathway mem00450
Organism: Methanoculleus marisnigri (Prokaryotes > Archaea > Methanobacteriota > Methanoculleus)
The steps and any description are KEGG's general ones. This genome's genes are matched to them by orthology.
Class: Metabolism > Metabolism of other amino acids

Reactions
L-Selenocysteine => L-Alanine + Hydrogen selenide. L-Selenocysteine + Reduced acceptor <=> Hydrogen selenide + L-Alanine + Acceptor (R03599, EC 4.4.1.16). Catalysed by cysteine desulfurase / selenocysteine lyase: Memar_1041.
Selenohomocysteine => L-Selenomethionine. Selenohomocysteine + 5-Methyltetrahydropteroyltri-L-glutamate <=> L-Selenomethionine + Tetrahydropteroyltri-L-glutamate (R09365, EC 2.1.1.14). Catalysed by 5-methyltetrahydropteroyltriglutamate--homocysteine methyltransferase: Memar_2152.
L-Selenomethionine => Selenomethionyl-tRNA(Met). ATP + L-Selenomethionine + tRNA(Met) <=> AMP + Diphosphate + Selenomethionyl-tRNA(Met) (R04773, EC 6.1.1.10). Catalysed by methionyl-tRNA synthetase: Memar_2013.
